Methylglyoxal Metabolism in Haloechinothrix alba DSM 45207
Subsystem of EMBL GEMs Haloechinothrix alba DSM 45207, a genome-scale metabolic model of Haloechinothrix alba DSM 45207. It holds 3 reactions and 6 genes.
The model file names no subsystems; reactions are grouped by the subsystem or pathway that their identifiers have in BiGG, VMH, KEGG or MetaCyc, so a group may be only a fragment of its pathway.

1. Hydroxyacylglutathione hydrolase (GLYOX), EC 3.1.2.6
   H2O + (R)-S-Lactoylglutathione → Reduced glutathione + H+ + D-Lactate  (cytosol)
   Genes: WP_089300692.1 or WP_089301031.1 or WP_089302512.1

2. Methylglyoxal synthase (MGSA), EC 4.2.3.3
   Dihydroxyacetone phosphate → Methylglyoxal + Phosphate  (cytosol)
   Genes: WP_089300437.1 (can also be spontaneous)

3. Aldose reductase (methylglyoxal) (ALR2), EC 1.1.1.-
   H+ + Methylglyoxal + NADPH → Acetol + NADP+  (cytosol)
   Genes: WP_089301075.1 or WP_089301465.1

Genes: WP_089301075.1, WP_089301465.1, WP_089300692.1, WP_089301031.1, WP_089302512.1, WP_089300437.1